Organism: Aspergillus fumigatus Af293. Proteins placed by automatic annotation (unreviewed entries).

Sub-pathway: L-arginine from L-ornithine and carbamoyl phosphate
Step 3 of 3: argininosuccinate lyase (EC 4.3.2.1). Genes: AFUA_3G07790 (Q4WX07)
  2-(N(omega)-L-arginino)succinate = fumarate + L-arginine [RHEA:24020]

Not placed at a step:
Other members. Genes: AFUA_6G02910 (Q4WCZ1), AFUA_2G04310 (Q4WHT0), AFUA_2G12470 (Q4X0S4)

Pathway: L-arginine biosynthesis (amino-acid biosynthesis) in Aspergillus fumigatus Af293.
